Cell cycle organisation > mitosis and meiosis > meiotic recombination > meiotic double strand break initiation > accessory protein (PRD3/PAIR1)
Citrus clementina, MapMan bin assignment (PLAZA 5.0)

Identifier: 13.3.5.2.4
Parent bin: Cell cycle organisation > mitosis and meiosis > meiotic recombination > meiotic double strand break initiation

Genes assigned to this bin (1):
- LOC18045894 (protein PAIR1)
